Organism: Actinidia chinensis
Source: MapMan bin assignment (PLAZA 5.0)

Genes assigned to this bin (3):
- Actinidia11103
- Actinidia11003
- Actinidia17155

MapMan bin: Polyamine metabolism > polyamine degradation > FAD-dependent polyamine oxidase activities > peroxisomal polyamine oxidase (PAO2/3/4)
Identifier: 8.5.2.2
Parent bin: Polyamine metabolism > polyamine degradation > FAD-dependent polyamine oxidase activities
